Iron-sulfur cluster biosynthesis in Diplocarpon coronariae

Class: Cofactor biosynthesis. Proteins placed by automatic annotation (unreviewed entries).

Other members. Genes: B2J93_3862 (A0A218ZI22)
